Threonine biosynthesis in Tetrasphaera HKS02

Genome GCF_009707485.1 (Actinomycetota); 2 of 3 orthologous groups present.

- ThrB, Homoserine kinase (COG0083; EC 2.7.1.39): GKE56_RS08580 (WP_154684190.1, 321 aa)
  L-homoserine + ATP = O-phospho-L-homoserine + ADP + H(+)
- ThrC, Threonine synthase (COG0498; EC 4.2.3.1): GKE56_RS08585 (WP_154684191.1, 361 aa)
  O-phospho-L-homoserine + H2O = L-threonine + phosphate
Not found in this genome: SrkA (COG2334)
